# RNA processing > RNA modification > tRNA methylation > TRM8-TRM82 tRNA guanosine-methyltransferase complex > component TRM8

Organism: Glycine max
Source: MapMan bin assignment (PLAZA 5.0)

Genes assigned to this bin (2):
- LOC100805471 (tRNA (guanine-N(7)-)-methyltransferase)
- LOC100806128 (tRNA (guanine-N(7)-)-methyltransferase)

Identifier: 16.5.7.3.1
Parent bin: RNA processing > RNA modification > tRNA methylation > TRM8-TRM82 tRNA guanosine-methyltransferase complex
